Lipoate biosynthesis in Halorhodospira halophila SL1

Genome GCF_000015585.1 (Gammaproteobacteria); 2 of 3 orthologous groups present.

- LipA, Lipoate synthase (COG0320; EC 2.8.1.8): HHAL_RS00615 (WP_011812933.1, 334 aa)
- LipB, Lipoate-protein ligase B (COG0321; EC 2.3.1.181): HHAL_RS05180 (WP_011813814.1, 217 aa)
Not found in this genome: LplA (COG0095)
